A KEGG organism pathway
Organism: Kaistella flava (ex Peng et al. 2021) (Prokaryotes > Bacteria > Bacteroidota > Kaistella)
Derived from the reference map by orthology, which does not show that the pathway is active here.
Only part of this genome's gene assignments is listed here.

[Reaction sequence 1 (genes listed for only part of it)]
1. L-Aspartate => 4-Phospho-L-aspartate. ATP + L-Aspartate <=> ADP + 4-Phospho-L-aspartate (R00480, EC 2.7.2.4). Catalysed by aspartate kinase: Q73A0000_15790; bifunctional aspartokinase / homoserine dehydrogenase 1: Q73A0000_10350.
2. 4-Phospho-L-aspartate => L-Aspartate 4-semialdehyde. L-Aspartate 4-semialdehyde + Orthophosphate + NADP+ <=> 4-Phospho-L-aspartate + NADPH + H+ (R02291, EC 1.2.1.11). Catalysed by aspartate-semialdehyde dehydrogenase: Q73A0000_11390.
3. L-Aspartate 4-semialdehyde => (2S,4S)-4-Hydroxy-2,3,4,5-tetrahydrodipicolinate. L-Aspartate 4-semialdehyde + Pyruvate <=> (2S,4S)-4-Hydroxy-2,3,4,5-tetrahydrodipicolinate + H2O (R10147, EC 4.3.3.7). Catalysed by 4-hydroxy-tetrahydrodipicolinate synthase: Q73A0000_16210.
4. (2S,4S)-4-Hydroxy-2,3,4,5-tetrahydrodipicolinate => 2,3,4,5-Tetrahydrodipicolinate. 2,3,4,5-Tetrahydrodipicolinate + NAD+ + H2O <=> (2S,4S)-4-Hydroxy-2,3,4,5-tetrahydrodipicolinate + NADH + H+ (R04198, EC 1.17.1.8). Catalysed by 4-hydroxy-tetrahydrodipicolinate reductase: dapB (Q73A0000_07350). Alternatively: 2,3,4,5-Tetrahydrodipicolinate + NADP+ + H2O <=> (2S,4S)-4-Hydroxy-2,3,4,5-tetrahydrodipicolinate + NADPH + H+ (R04199, EC 1.17.1.8). Catalysed by 4-hydroxy-tetrahydrodipicolinate reductase: dapB.
5. 2,3,4,5-Tetrahydrodipicolinate => N-Succinyl-2-L-amino-6-oxoheptanedioate. Succinyl-CoA + 2,3,4,5-Tetrahydrodipicolinate + H2O <=> CoA + N-Succinyl-2-L-amino-6-oxoheptanedioate (R04365, EC 2.3.1.117). Catalysed by 2,3,4,5-tetrahydropyridine-2,6-dicarboxylate N-succinyltransferase: Q73A0000_06250.
6. N-Succinyl-2-L-amino-6-oxoheptanedioate <=> N-Succinyl-LL-2,6-diaminoheptanedioate. N-Succinyl-LL-2,6-diaminoheptanedioate + 2-Oxoglutarate <=> N-Succinyl-2-L-amino-6-oxoheptanedioate + L-Glutamate (R04475, EC 2.6.1.17). Catalysed by acetylornithine/N-succinyldiaminopimelate aminotransferase: Q73A0000_00525, Q73A0000_01555.
7. N-Succinyl-LL-2,6-diaminoheptanedioate => LL-2,6-Diaminoheptanedioate. Reaction R02734.
8. LL-2,6-Diaminoheptanedioate <=> meso-2,6-Diaminoheptanedioate (R02735, EC 5.1.1.7). Catalysed by diaminopimelate epimerase: Q73A0000_07775.
9. meso-2,6-Diaminoheptanedioate => L-Lysine. meso-2,6-Diaminoheptanedioate <=> L-Lysine + CO2 (R00451, EC 4.1.1.20). Catalysed by diaminopimelate decarboxylase: lysA (Q73A0000_13130).

[Further reactions]
  meso-2,6-Diaminoheptanedioate => UDP-N-acetylmuramoyl-L-alanyl-gamma-D-glutamyl-meso-2,6-diaminopimelate. ATP + UDP-N-acetylmuramoyl-L-alanyl-D-glutamate + meso-2,6-Diaminoheptanedioate <=> ADP + Orthophosphate + UDP-N-acetylmuramoyl-L-alanyl-gamma-D-glutamyl-meso-2,6-diaminopimelate (R02788, EC 6.3.2.13). Catalysed by UDP-N-acetylmuramoyl-L-alanyl-D-glutamate--2,6-diaminopimelate ligase: Q73A0000_12750.
  UDP-N-acetylmuramoyl-L-alanyl-gamma-D-glutamyl-meso-2,6-diaminopimelate => UDP-N-acetylmuramoyl-L-alanyl-D-glutamyl-6-carboxy-L-lysyl-D-alanyl-D-alanine. ATP + UDP-N-acetylmuramoyl-L-alanyl-gamma-D-glutamyl-meso-2,6-diaminopimelate + D-Alanyl-D-alanine <=> ADP + Orthophosphate + UDP-N-acetylmuramoyl-L-alanyl-D-glutamyl-6-carboxy-L-lysyl-D-alanyl-D-alanine (R04617, EC 6.3.2.10). Catalysed by Alr-MurF fusion protein: Q73A0000_12455; UDP-N-acetylmuramoyl-tripeptide--D-alanyl-D-alanine ligase: murF (Q73A0000_08025).
  L-Homoserine <=> L-Aspartate 4-semialdehyde. L-Homoserine + NAD+ <=> L-Aspartate 4-semialdehyde + NADH + H+ (R01773, EC 1.1.1.3). Catalysed by bifunctional aspartokinase / homoserine dehydrogenase 1: Q73A0000_10350.
  L-Homoserine <=> L-Aspartate 4-semialdehyde. L-Homoserine + NADP+ <=> L-Aspartate 4-semialdehyde + NADPH + H+ (R01775, EC 1.1.1.3). Catalysed by bifunctional aspartokinase / homoserine dehydrogenase 1: Q73A0000_10350.

Name of this pathway: Lysine biosynthesis - Kaistella flava (ex Peng et al. 2021)
KEGG pathway kfa00300
Class: Metabolism > Amino acid metabolism
